A KEGG organism pathway
Organism: Mycoplasmopsis columboralis (Prokaryotes > Bacteria > Mycoplasmatota > Mycoplasmopsis)
Derived from the reference map by orthology, which does not show that the pathway is active here.

Reactions
* L-Selenocysteine => L-Alanine + Hydrogen selenide. L-Selenocysteine + Reduced acceptor <=> Hydrogen selenide + L-Alanine + Acceptor (R03599, EC 4.4.1.16). Catalysed by cysteine desulfurase / selenocysteine lyase: csd (NCTC10179_00145).
* L-Selenomethionine => Selenomethionyl-tRNA(Met). ATP + L-Selenomethionine + tRNA(Met) <=> AMP + Diphosphate + Selenomethionyl-tRNA(Met) (R04773, EC 6.1.1.10). Catalysed by methionyl-tRNA synthetase: metG (NCTC10179_00258).
* Selenite => Hydrogen selenide. Hydrogen selenide + 3 NADP+ + 3 H2O <=> Selenite + 3 NADPH + 5 H+ (R03596, EC 1.8.1.9). Catalysed by thioredoxin reductase (NADPH): trxB_1 (NCTC10179_00432).
* Methylselenic acid => Methaneselenol. 2 NADPH + 2 H+ + Methylselenic acid <=> 2 NADP+ + 2 H2O + Methaneselenol (R09372, EC 1.8.1.9). Catalysed by thioredoxin reductase (NADPH): trxB_1.

The pathway described above: Selenocompound metabolism - Mycoplasmopsis columboralis
KEGG pathway mcou00450
Class: Metabolism > Metabolism of other amino acids
